(R)-mevalonate degradation in Bordetella genomosp. 2

Class: Metabolic intermediate metabolism. Proteins placed by automatic annotation (unreviewed entries).

Sub-pathway: (S)-3-hydroxy-3-methylglutaryl-CoA from (R)-mevalonate
Step 1 of 1: hydroxymethylglutaryl-CoA reductase (EC 1.1.1.88). Genes: CAL24_15500 (A0A261VSN7)
  (R)-mevalonate + 2 NAD(+) + CoA = (3S)-3-hydroxy-3-methylglutaryl-CoA + 2 NADH + 2 H(+) [RHEA:14833]
